Pantothenate and CoA biosynthesis - Microbacterium neungamense
KEGG pathway mnf00770
Organism: Microbacterium neungamense (Prokaryotes > Bacteria > Actinomycetota > Microbacterium)
Genes are placed on KEGG's reference pathway by orthology. The organism may not use every step.
Class: Metabolism > Metabolism of cofactors and vitamins

## Coenzyme A biosynthesis, pantothenate => CoA (module M00120, complete in this genome)
1. Pantothenate => D-4'-Phosphopantothenate. ATP + Pantothenate <=> ADP + D-4'-Phosphopantothenate (R03018, EC 2.7.1.33). Catalysed by type I pantothenate kinase: JSY13_02285.
2. D-4'-Phosphopantothenate => (R)-4'-Phosphopantothenoyl-L-cysteine. CTP + D-4'-Phosphopantothenate + L-Cysteine <=> CMP + Diphosphate + (R)-4'-Phosphopantothenoyl-L-cysteine (R04231, EC 6.3.2.5). Catalysed by phosphopantothenoylcysteine decarboxylase / phosphopantothenate---cysteine ligase: coaBC (JSY13_11735).
3. (R)-4'-Phosphopantothenoyl-L-cysteine => Pantetheine 4'-phosphate. (R)-4'-Phosphopantothenoyl-L-cysteine <=> Pantetheine 4'-phosphate + CO2 (R03269, EC 4.1.1.36). Catalysed by phosphopantothenoylcysteine decarboxylase / phosphopantothenate---cysteine ligase: coaBC.
4. Pantetheine 4'-phosphate <=> Dephospho-CoA. ATP + Pantetheine 4'-phosphate <=> Diphosphate + Dephospho-CoA (R03035, EC 2.7.7.3). Catalysed by pantetheine-phosphate adenylyltransferase: coaD (JSY13_05475).
5. Dephospho-CoA => CoA. ATP + Dephospho-CoA <=> ADP + CoA (R00130, EC 2.7.1.24). Catalysed by dephospho-CoA kinase: JSY13_07670.

## Pantothenate biosynthesis, valine/L-aspartate => pantothenate (module M00119, partly present)
1. L-Valine <=> 3-Methyl-2-oxobutanoic acid. L-Valine + 2-Oxoglutarate <=> 3-Methyl-2-oxobutanoic acid + L-Glutamate (R01214, EC 2.6.1.42). Catalysed by branched-chain amino acid aminotransferase: JSY13_05250.
2. 3-Methyl-2-oxobutanoic acid => 2-Dehydropantoate. 5,10-Methylenetetrahydrofolate + 3-Methyl-2-oxobutanoic acid + H2O <=> Tetrahydrofolate + 2-Dehydropantoate (R01226, EC 2.1.2.11). Catalysed by 3-methyl-2-oxobutanoate hydroxymethyltransferase: panB (JSY13_00075).
3. 2-Dehydropantoate <=> (R)-Pantoate. Reaction R02472. No gene is listed for this step.
4. New starting compound: L-Aspartate => beta-Alanine. L-Aspartate <=> beta-Alanine + CO2 (R00489, EC 4.1.1.11). Catalysed by aspartate 1-decarboxylase: JSY13_00070.
5. (R)-Pantoate + beta-Alanine => Pantothenate. ATP + (R)-Pantoate + beta-Alanine <=> AMP + Diphosphate + Pantothenate (R02473, EC 6.3.2.1). Catalysed by pantoate--beta-alanine ligase: JSY13_00065.

## Further reactions
  CoA + Apo-[acyl-carrier protein] => Acyl-carrier protein + Adenosine 3',5'-bisphosphate. CoA + Apo-[acyl-carrier protein] <=> Adenosine 3',5'-bisphosphate + Acyl-carrier protein (R01625, EC 2.7.8.7). Catalysed by holo-[acyl-carrier protein] synthase: JSY13_02295.
  Pyruvate => (S)-2-Acetolactate. (S)-2-Acetolactate + CO2 <=> 2 Pyruvate (R00226, EC 2.2.1.6). Catalysed by acetolactate synthase I/II/III large subunit: JSY13_05190; acetolactate synthase I/III small subunit: ilvN (JSY13_05195).
  (S)-2-Acetolactate => (R)-2,3-Dihydroxy-3-methylbutanoate. (R)-2,3-Dihydroxy-3-methylbutanoate + NADP+ <=> (S)-2-Acetolactate + NADPH + H+ (R04439, EC 1.1.1.86). Catalysed by ketol-acid reductoisomerase: ilvC (JSY13_05200).
  (R)-2,3-Dihydroxy-3-methylbutanoate => 3-Methyl-2-oxobutanoic acid. (R)-2,3-Dihydroxy-3-methylbutanoate <=> 3-Methyl-2-oxobutanoic acid + H2O (R04441, EC 4.2.1.9). Catalysed by dihydroxy-acid dehydratase: ilvD (JSY13_05185).
  5,6-Dihydrouracil => 3-Ureidopropionate. 5,6-Dihydrouracil + H2O <=> 3-Ureidopropionate (R02269, EC 3.5.2.2). Catalysed by dihydropyrimidinase: JSY13_11825.
  Pantetheine => Pantetheine 4'-phosphate. ATP + Pantetheine <=> ADP + Pantetheine 4'-phosphate (R02971, EC 2.7.1.33). Catalysed by type I pantothenate kinase: JSY13_02285.
  N-((R)-Pantothenoyl)-L-cysteine => (R)-4'-Phosphopantothenoyl-L-cysteine. ATP + N-((R)-Pantothenoyl)-L-cysteine <=> ADP + (R)-4'-Phosphopantothenoyl-L-cysteine (R04391, EC 2.7.1.33). Catalysed by type I pantothenate kinase: JSY13_02285.

## Compounds on the reference map, across all species
CoA; Pyruvate; L-Aspartate; Adenosine 3',5'-bisphosphate; L-Cysteine; beta-Alanine; Uracil; 3-Methyl-2-oxobutanoic acid; L-Valine; Acyl-carrier protein; 5,6-Dihydrouracil; (R)-Pantoate; Spermine; Pantetheine; Pantothenate; Dephospho-CoA; 2-Dehydropantoate; (R)-4-Dehydropantoate; (R)-3,3-Dimethylmalate; Pantetheine 4'-phosphate; 3-Ureidopropionate; D-4'-Phosphopantothenate; Apo-[acyl-carrier protein]; N-((R)-Pantothenoyl)-L-cysteine; (R)-2,3-Dihydroxy-3-methylbutanoate; (R)-4'-Phosphopantothenoyl-L-cysteine; 3-Aminopropanal; Pantothenol; (S)-2-Acetolactate; (R)-4-Phosphopantoate

## Modules complete in this genome
  Valine/isoleucine biosynthesis, pyruvate => valine / 2-oxobutanoate => isoleucine (M00019)
  Coenzyme A biosynthesis, pantothenate => CoA (M00120)

## Related pathways
  Glycolysis / Gluconeogenesis; Pyrimidine metabolism; Alanine, aspartate and glutamate metabolism; Cysteine and methionine metabolism; Arginine and proline metabolism; beta-Alanine metabolism; Propanoate metabolism
